Nucleotide-sugar metabolism in Limosilactobacillus panis DSM 6035

Class: Carbohydrate metabolism. Proteins placed by automatic annotation (unreviewed entries).

Member: UTP--glucose-1-phosphate uridylyltransferase (EC 2.7.7.9). Genes: FD32_GL001313 (A0A0R1XR80)
  alpha-D-glucose 1-phosphate + UTP + H(+) = UDP-alpha-D-glucose + diphosphate [RHEA:19889]
